Glycolate biosynthesis in Allochromatium palmeri

Class: Organic acid metabolism. Proteins placed by automatic annotation (unreviewed entries).

Sub-pathway: glycolate from 2-phosphoglycolate
Step 1 of 1: phosphoglycolate phosphatase (EC 3.1.3.18). Genes: GJ668_01460 (A0A6N8EAT4)
  2-phosphoglycolate + H2O = glycolate + phosphate [RHEA:14369]
